A KEGG organism pathway
Organism: Blautia parvula (Prokaryotes > Bacteria > Clostridia > Blautia)
Projected from a reference pathway through KEGG orthologs, so not all of it need apply to this organism.

Reactions
  L-Glutamate <=> Ammonia + 2-Oxoglutarate. L-Glutamate + NAD+ + H2O <=> 2-Oxoglutarate + Ammonia + NADH + H+ (R00243, EC 1.4.1.3). Catalysed by glutamate dehydrogenase (NAD(P)+): LC508_10600.
  L-Glutamate <=> Ammonia + 2-Oxoglutarate. L-Glutamate + NADP+ + H2O <=> 2-Oxoglutarate + Ammonia + NADPH + H+ (R00248, EC 1.4.1.13, 1.4.1.3, 1.4.1.4). Catalysed by glutamate dehydrogenase (NAD(P)+): LC508_10600; glutamate dehydrogenase (NADP+): gdhA (LC508_10350); glutamate synthase (NADPH) small chain: gltA (LC508_05430), LC508_20235.
  L-Glutamine + 2-Oxoglutarate => L-Glutamate. 2 L-Glutamate + NADP+ <=> L-Glutamine + 2-Oxoglutarate + NADPH + H+ (R00114, EC 1.4.1.13). Catalysed by glutamate synthase (NADPH) small chain: gltA, LC508_20235.
  L-Glutamate => L-Glutamine. ATP + L-Glutamate + Ammonia <=> ADP + Orthophosphate + L-Glutamine (R00253, EC 6.3.1.2). Catalysed by glutamine synthetase: LC508_14010, LC508_20210, glnA (LC508_20310), glnA (LC508_21975).
  L-Glutamine => Ammonia + L-Glutamate. L-Glutamine + H2O <=> L-Glutamate + Ammonia (R00256, EC 3.5.1.2, 6.3.5.5). Catalysed by glutaminase: glsA (LC508_07985); carbamoyl-phosphate synthase large subunit: carB (LC508_01680), carB (LC508_26930); carbamoyl-phosphate synthase small subunit: LC508_26925.
  L-Glutamine => Carbamoyl phosphate. 2 ATP + L-Glutamine + HCO3- + H2O <=> 2 ADP + Orthophosphate + L-Glutamate + Carbamoyl phosphate (R00575, EC 6.3.5.5). Catalysed by carbamoyl-phosphate synthase large subunit: carB; carbamoyl-phosphate synthase small subunit: LC508_26925.
  L-Glutamine => D-Glucosamine 6-phosphate. L-Glutamine + D-Fructose 6-phosphate <=> L-Glutamate + D-Glucosamine 6-phosphate (R00768, EC 2.6.1.16). Catalysed by glutamine---fructose-6-phosphate transaminase (isomerizing): glmS (LC508_11480).
  L-Glutamine => 5-Phosphoribosylamine. 5-Phosphoribosylamine + Diphosphate + L-Glutamate <=> L-Glutamine + 5-Phospho-alpha-D-ribose 1-diphosphate + H2O (R01072, EC 2.4.2.14). Catalysed by amidophosphoribosyltransferase: LC508_10880, purF (LC508_20205).
  L-Alanine <=> Pyruvate. L-Alanine + 2-Oxoglutarate <=> Pyruvate + L-Glutamate (R00258, EC 2.6.1.2). Catalysed by alanine-synthesizing transaminase: LC508_27280.
  Pyruvate => L-Alanine. L-Alanine + NAD+ + H2O <=> Pyruvate + Ammonia + NADH + H+ (R00396, EC 1.4.1.1). Catalysed by alanine dehydrogenase: ald (LC508_26105).
  L-Aspartate <=> Oxaloacetate. L-Aspartate + 2-Oxoglutarate <=> Oxaloacetate + L-Glutamate (R00355, EC 2.6.1.1). Catalysed by aspartate aminotransferase: LC508_23735.
  L-Aspartate => Oxaloacetate. L-Aspartate + H2O + Oxygen <=> Oxaloacetate + Ammonia + Hydrogen peroxide (R00357, EC 1.4.3.16). Catalysed by L-aspartate oxidase: LC508_24675.
  L-Aspartate => L-Asparagine. ATP + L-Aspartate + Ammonia <=> AMP + Diphosphate + L-Asparagine (R00483, EC 6.3.1.1). Catalysed by aspartate--ammonia ligase: asnA (LC508_14950).
  L-Asparagine => L-Aspartate. L-Asparagine + H2O <=> L-Aspartate + Ammonia (R00485, EC 3.5.1.1). Catalysed by L-asparaginase: LC508_16080.
  L-Aspartate => Fumarate. L-Aspartate <=> Fumarate + Ammonia (R00490, EC 4.3.1.1). Catalysed by aspartate ammonia-lyase: aspA (LC508_06830).
  L-Aspartate <=> L-Asparagine. ATP + L-Aspartate + L-Glutamine + H2O <=> AMP + Diphosphate + L-Asparagine + L-Glutamate (R00578, EC 6.3.5.4). Catalysed by asparagine synthase (glutamine-hydrolysing): LC508_13010, asnB (LC508_25735).
  L-Aspartate => N6-(1,2-Dicarboxyethyl)-AMP. GTP + IMP + L-Aspartate <=> GDP + Orthophosphate + N6-(1,2-Dicarboxyethyl)-AMP (R01135, EC 6.3.4.4). Catalysed by adenylosuccinate synthase: LC508_13210.
  N6-(1,2-Dicarboxyethyl)-AMP => Fumarate. N6-(1,2-Dicarboxyethyl)-AMP <=> Fumarate + AMP (R01083, EC 4.3.2.2). Catalysed by adenylosuccinate lyase: purB (LC508_13235).
  L-Aspartate => N-Carbamoyl-L-aspartate. Carbamoyl phosphate + L-Aspartate <=> Orthophosphate + N-Carbamoyl-L-aspartate (R01397, EC 2.1.3.2). Catalysed by aspartate carbamoyltransferase catalytic subunit: pyrB (LC508_02070); aspartate carbamoyltransferase regulatory subunit: LC508_02075.
  L-Aspartate => N-(L-Arginino)succinate. ATP + L-Citrulline + L-Aspartate <=> AMP + Diphosphate + N-(L-Arginino)succinate (R01954, EC 6.3.4.5). Catalysed by argininosuccinate synthase: LC508_11315.
  N-(L-Arginino)succinate => Fumarate. N-(L-Arginino)succinate <=> Fumarate + L-Arginine (R01086, EC 4.3.2.1). Catalysed by argininosuccinate lyase: argH (LC508_01475), argH (LC508_10665).

This pathway is Alanine, aspartate and glutamate metabolism - Blautia parvula.
KEGG pathway blar00250
Class: Metabolism > Amino acid metabolism
